Organism: Actinopolymorpha rutila. Proteins placed by automatic annotation (unreviewed entries).

Member: glycine hydroxymethyltransferase (EC 2.1.2.1). Genes: glyA (F4554_001138, A0A852ZHF9)
  (6R)-5,10-methylene-5,6,7,8-tetrahydrofolate + glycine + H2O = (6S)-5,6,7,8-tetrahydrofolate + L-serine [RHEA:15481]
Member: methylenetetrahydrofolate reductase (NADH) (EC 1.5.1.54); methylenetetrahydrofolate reductase [NAD(P)H] (EC 1.5.1.20). Genes: F4554_002437 (A0A852ZJT1)
  (6S)-5-methyl-5,6,7,8-tetrahydrofolate + NAD(+) = (6R)-5,10-methylene-5,6,7,8-tetrahydrofolate + NADH + H(+) [RHEA:19821]
Member: methylenetetrahydrofolate dehydrogenase (NADP(+)) (EC 1.5.1.5); methenyltetrahydrofolate cyclohydrolase (EC 3.5.4.9). Genes: folD (F4554_002060, A0A852ZCA2)
  (6R)-5,10-methylene-5,6,7,8-tetrahydrofolate + NADP(+) = (6R)-5,10-methenyltetrahydrofolate + NADPH [RHEA:22812]
  (6R)-5,10-methenyltetrahydrofolate + H2O = (6R)-10-formyltetrahydrofolate + H(+) [RHEA:23700]
Member: methenyltetrahydrofolate cyclohydrolase (EC 3.5.4.9); methylenetetrahydrofolate dehydrogenase (NADP(+)) (EC 1.5.1.5). Genes: folD (F4554_000928, A0A852ZGX8)
  (6R)-5,10-methenyltetrahydrofolate + H2O = (6R)-10-formyltetrahydrofolate + H(+) [RHEA:23700]
  (6R)-5,10-methylene-5,6,7,8-tetrahydrofolate + NADP(+) = (6R)-5,10-methenyltetrahydrofolate + NADPH [RHEA:22812]
Other members. Genes: F4554_001082 (A0A852Z638)

Pathway: tetrahydrofolate interconversion (one-carbon metabolism) in Actinopolymorpha rutila.
